Plant organogenesis > flower formation > photoperiodic pathway > regulatory protein *(SRR1)
Solanum tuberosum, MapMan bin assignment (Mercator4 v7, UniTato)

Identifier: 29.5.1.5
Parent bin: Plant organogenesis > flower formation > photoperiodic pathway

Genes assigned to this bin (9):
- Soltu.DM.09G016110
- Soltu.DM.09G016120
- Soltu.DM.11G009170
- Soltu.DM.11G009190
- Soltu.DM.11G009200
- Soltu.DM.11G009210
- Soltu.DM.11G009220
- Soltu.DM.11G009300
- Soltu.DM.11G009330
